L-proline biosynthesis in Acuticoccus sediminis

Class: Amino-acid biosynthesis. Proteins placed by automatic annotation (unreviewed entries).

Sub-pathway: L-glutamate 5-semialdehyde from L-glutamate
Step 1 of 2: glutamate 5-kinase (EC 2.7.2.11). Genes: proB (DLJ53_16135, A0A8B2NWN7)
  L-glutamate + ATP = L-glutamyl 5-phosphate + ADP [RHEA:14877]
Step 2 of 2: glutamate-5-semialdehyde dehydrogenase (EC 1.2.1.41). Genes: proA (DLJ53_16130, A0A8B2NUM3)
  L-glutamate 5-semialdehyde + phosphate + NADP(+) = L-glutamyl 5-phosphate + NADPH + H(+) [RHEA:19541]

Sub-pathway: L-proline from L-glutamate 5-semialdehyde
Step 1 of 1: pyrroline-5-carboxylate reductase (EC 1.5.1.2). Genes: proC (DLJ53_25035, A0A8B2NP88)
  L-proline + NADP(+) = (S)-1-pyrroline-5-carboxylate + NADPH + 2 H(+) [RHEA:14109]
  L-proline + NAD(+) = (S)-1-pyrroline-5-carboxylate + NADH + 2 H(+) [RHEA:14105]
